Organism: Algoriphagus kandeliae. Proteins placed by automatic annotation (unreviewed entries).

Sub-pathway: AMP from ADP
Step 1 of 1: adenylate kinase (EC 2.7.4.3). Genes: adk (E4S40_08320, A0A4Y9QWC3)
  AMP + ATP = 2 ADP [RHEA:12973]

Pathway: AMP biosynthesis via salvage pathway (purine metabolism) in Algoriphagus kandeliae.
